MapMan bin: Cellular respiration > oxidative phosphorylation > cytochrome c reductase complex > component QCR6
Species: Glycine max
Database: MapMan bin assignment (PLAZA 5.0)
Identifier: 2.4.3.5
Parent bin: Cellular respiration > oxidative phosphorylation > cytochrome c reductase complex

Genes assigned to this bin (2):
- LOC100500024 (cytochrome b-c1 complex subunit 6-1, mitochondrial)
- LOC100500486 (cytochrome b-c1 complex subunit 6-1, mitochondrial)
